A KEGG organism pathway
Organism: Limosilactobacillus reuteri SD2112 (Prokaryotes > Bacteria > Bacilli > Limosilactobacillus)
Projected from a reference pathway through KEGG orthologs, so not all of it need apply to this organism.

## Reactions
  Propanoyl phosphate <=> Propanoyl-CoA. Propanoyl-CoA + Orthophosphate <=> Propanoyl phosphate + CoA (R00921, EC 2.3.1.222, 2.3.1.8). Catalysed by phosphate acetyltransferase: pta (HMPREF0538_21618); phosphate propanoyltransferase: HMPREF0538_20926.
  Enzyme N6-(dihydrolipoyl)lysine => Enzyme N6-(lipoyl)lysine. Enzyme N6-(dihydrolipoyl)lysine + NAD+ <=> Enzyme N6-(lipoyl)lysine + NADH + H+ (R07618, EC 1.8.1.4). Catalysed by dihydrolipoyl dehydrogenase: lpdA (HMPREF0538_21877).
  Propanoate <=> Propanoyl phosphate. ATP + Propanoate <=> ADP + Propanoyl phosphate (R01353, EC 2.7.2.1). Catalysed by acetate kinase: ackA (HMPREF0538_20919), ackA (HMPREF0538_21790).
  Acetyl-CoA => Malonyl-CoA. ATP + Acetyl-CoA + HCO3- <=> ADP + Orthophosphate + Malonyl-CoA (R00742, EC 6.4.1.2). Catalysed by acetyl-CoA carboxylase, biotin carboxylase subunit: accC (HMPREF0538_20005); acetyl-CoA carboxylase carboxyl transferase subunit alpha: accA (HMPREF0538_20003); acetyl-CoA carboxylase carboxyl transferase subunit beta: accD (HMPREF0538_20004); acetyl-CoA carboxylase biotin carboxyl carrier protein: accB (HMPREF0538_20007).
  2-Hydroxybutanoic acid <=> 2-Oxobutanoate. 2-Hydroxybutanoic acid + NAD+ <=> 2-Oxobutanoate + NADH + H+ (R01000, EC 1.1.1.27). Catalysed by L-lactate dehydrogenase: HMPREF0538_20286, HMPREF0538_20405, HMPREF0538_20655, HMPREF0538_21114, HMPREF0538_21370, HMPREF0538_21969, HMPREF0538_22172.
  Hydroxyacetone => Propane-1,2-diol. Propane-1,2-diol + NAD+ <=> Hydroxyacetone + NADH + H+ (R10717, EC 1.1.1.6). Catalysed by glycerol dehydrogenase: gldA (HMPREF0538_21046).
  (S)-Lactaldehyde <=> Methylglyoxal. (S)-Lactaldehyde + NAD+ <=> Methylglyoxal + NADH + H+ (R10715, EC 1.1.1.6). Catalysed by glycerol dehydrogenase: gldA.
  Propane-1,2-diol => Propanal. Propane-1,2-diol <=> Propanal + H2O (R02376, EC 4.2.1.28). Catalysed by propanediol dehydratase large subunit: dhaB (HMPREF0538_20933); propanediol dehydratase medium subunit: HMPREF0538_20932; propanediol dehydratase small subunit: dhaE (HMPREF0538_20931).
  Propanal => Propane-1-ol. Propane-1-ol + NAD+ <=> Propanal + NADH + H+ (R02377, EC 1.1.1.202). Catalysed by 1,3-propanediol dehydrogenase: dhaT (HMPREF0538_21184); 1-propanol dehydrogenase: HMPREF0538_20920.
  Propanal => Propanoyl-CoA. Propanal + NAD+ + CoA <=> Propanoyl-CoA + NADH + H+ (R09097, EC 1.2.1.87). Catalysed by propionaldehyde dehydrogenase: HMPREF0538_20921.

The pathway described above: Propanoate metabolism - Limosilactobacillus reuteri SD2112
KEGG pathway lru00640
Class: Metabolism > Carbohydrate metabolism
